Proteasomal Pup-dependent pathway in Actinomadura hallensis

Class: Protein degradation. Proteins placed by automatic annotation (unreviewed entries).

Other members. Genes: prcB (FHX41_3055, A0A543IFK2), pafA (FHX41_3053, A0A543IFK6), pup (FHX41_3057, A0A543IFL1), prcA (FHX41_3054, A0A543IFS4), prcB (FHX41_3158, A0A543IFV4)
